Propanoate degradation in Cryobacterium psychrotolerans

Class: Organic acid metabolism. Proteins placed by automatic annotation (unreviewed entries).

Member: aconitate hydratase (EC 4.2.1.3). Genes: SAMN05216282_12130 (A0A1G9GDP2)
  citrate = D-threo-isocitrate [RHEA:10336]
Member: methylisocitrate lyase (EC 4.1.3.30). Genes: SAMN05216282_1082 (A0A1G9CXM5), SAMN05216282_12353 (A0A1G9GU56)
  (2S,3R)-3-hydroxybutane-1,2,3-tricarboxylate = pyruvate + succinate [RHEA:16809]
Member: 3-isopropylmalate dehydratase (EC 4.2.1.33). Genes: leuC (SAMN05216282_11057, A0A1G9DVN5)
  (2R,3S)-3-isopropylmalate = (2S)-2-isopropylmalate [RHEA:32287]
